Menaquinone biosynthesis in Spiribacter curvatus

Class: Quinol/quinone metabolism. Proteins placed by automatic annotation (unreviewed entries).

Sub-pathway: menaquinol from 1,4-dihydroxy-2-naphthoate
Step 2 of 2: demethylmenaquinone methyltransferase (EC 2.1.1.163); 2-methoxy-6-polyprenyl-1,4-benzoquinol methylase (EC 2.1.1.201). Genes: ubiE (SPICUR_00100, U5T0J0)
  a 2-demethylmenaquinol + S-adenosyl-L-methionine = a menaquinol + S-adenosyl-L-homocysteine + H(+) [RHEA:42640]
  a 2-methoxy-6-(all-trans-polyprenyl)benzene-1,4-diol + S-adenosyl-L-methionine = a 5-methoxy-2-methyl-3-(all-trans-polyprenyl)benzene-1,4-diol + S-adenosyl-L-homocysteine + H(+) [RHEA:28286]
